Organism: Ramlibacter tataouinensis. Proteins placed by automatic annotation (unreviewed entries).

Member: glycerol-3-phosphate dehydrogenase [NAD(P)(+)] (EC 1.1.1.94); glycerol-3-phosphate dehydrogenase (NAD(+)) (EC 1.1.1.8). Genes: gpsA (UC35_16800, A0A127K0M4)
  sn-glycerol 3-phosphate + NAD(+) = dihydroxyacetone phosphate + NADH + H(+) [RHEA:11092]
  sn-glycerol 3-phosphate + NADP(+) = dihydroxyacetone phosphate + NADPH + H(+) [RHEA:11096]

Pathway: glycerophospholipid metabolism (membrane lipid metabolism) in Ramlibacter tataouinensis.
